Galactose metabolism in Mixta intestinalis

Class: Carbohydrate metabolism. Proteins placed by automatic annotation (unreviewed entries).

Member: galactokinase (EC 2.7.1.6). Genes: galK (C7M51_00599, A0A6P1PV15)
  alpha-D-galactose + ATP = alpha-D-galactose 1-phosphate + ADP + H(+) [RHEA:13553]
Member: UDP-glucose--hexose-1-phosphate uridylyltransferase (EC 2.7.7.12). Genes: galT (C7M51_00600, A0A6P1PWF0)
  alpha-D-galactose 1-phosphate + UDP-alpha-D-glucose = alpha-D-glucose 1-phosphate + UDP-alpha-D-galactose [RHEA:13989]
Member: UDP-glucose 4-epimerase (EC 5.1.3.2). Genes: galE (C7M51_01878, A0A6P1Q0D4)
  UDP-alpha-D-glucose = UDP-alpha-D-galactose [RHEA:22168]
